Sphingolipid metabolism - Stieleria magnilauensis
KEGG pathway smae00600
Organism: Stieleria magnilauensis (Prokaryotes > Bacteria > Planctomycetota > Stieleria)
Derived from the reference map by orthology, which does not show that the pathway is active here.
Only part of this genome's gene assignments is listed here.
Class: Metabolism > Lipid metabolism

[Reactions]
* Oxidized ceramide <=> Dihydroceramide (R13564, EC 1.-.-.-). Catalysed by ceramide reductase: tal_2 (TBK1r_24870).
* Sulfatide => Galactosylceramide. Sulfatide + H2O <=> Galactosylceramide + Sulfate (R04856, EC 3.1.6.1). Catalysed by arylsulfatase: atsA_10 (TBK1r_15840), atsA_11 (TBK1r_15850), atsA_17 (TBK1r_26050), atsA_28 (TBK1r_35390), atsA_30 (TBK1r_36480), atsA_34 (TBK1r_36570), atsA_35 (TBK1r_36580), atsA_37 (TBK1r_36780), atsA_40 (TBK1r_38380), atsA_42 (TBK1r_38700), atsA_46 (TBK1r_40020), atsA_56 (TBK1r_49740), atsA_80 (TBK1r_72220).
* GM4 => Galactosylceramide. Galactosylceramide + N-Acetylneuraminate <=> GM4 + H2O (R04018, EC 3.2.1.18). Catalysed by sialidase-1: nedA_1 (TBK1r_38820).
* GM3 => Lactosylceramide. Lactosylceramide + N-Acetylneuraminate <=> GM3 + H2O (R03491, EC 3.2.1.18). Catalysed by sialidase-1: nedA_1.
